# Thiethylperazine Serotonin Antagonist Action Pathway (SMP0126477, PW128076)

Organism: Homo sapiens
Category: Metabolite Pathway / Drug Action

## Summary
Thiethylperazine is in the class of the piperazine - phenothiazines which are a class of first generation antipsychotic medications. Phenothiazines are generally dopamine receptor antagonists. Thiethylperazine' s antipsychotic effect is due to antagonism at dopamine and serotonin type 2 receptors, with greater activity at serotonin 5-HT2 receptors than at dopamine type-2 receptors. This may explain the lack of extrapyramidal effects. Thiethylperazine does not appear to block dopamine within the tubero-infundibular tract, explaining the lower incidence of hyperprolactinemia than with typical antipsychotic agents or risperidone. It is a sedating antihistamine used as an antiemetic agent for the control of nausea and vomiting associated with surgical procedures.

## Reactions among these elements
1. L-Tryptophan + Tetrahydrobiopterin + Oxygen => 5-Hydroxy-L-tryptophan + 4a-Hydroxytetrahydrobiopterin; catalyst: Tryptophan 5-hydroxylase 1 (TPH1)
2. 5-Hydroxy-L-tryptophan => Serotonin + Carbon dioxide; catalyst: Aromatic-L-amino-acid decarboxylase (DDC)

## Proteins
5-hydroxytryptamine receptor 2A (HTR2A, P28223); Voltage-dependent P/Q-type calcium channel subunit alpha-1A (CACNA1A, O00555); Voltage-dependent L-type calcium channel subunit beta-1 (CACNB1, Q02641); Voltage-dependent calcium channel subunit alpha-2/delta-2 (CACNA2D2, Q9NY47); Synaptic vesicular amine transporter (SLC18A2, Q05940); Sodium-dependent serotonin transporter (SLC6A4, P31645); Solute carrier family 12 member 3 (SLC12A3, P55017); Tryptophan 5-hydroxylase 1 (TPH1, P17752); Aromatic-L-amino-acid decarboxylase (DDC, P20711)

## Compounds and other labels in the diagram
4a-Hydroxytetrahydrobiopterin; 5-Hydroxy-L-tryptophan; Calcium; Carbon dioxide; Dopamine; L-Tryptophan; Oxygen; Pyridoxal 5'-phosphate; Serotonin; Sodium; Tetrahydrobiopterin; Thiethylperazine

## References
PMID 32310573, PMID 29126136, PMID 2377472, PMID 7986090, PMID 15489334, PMID 2590185, PMID 1612608, PMID 1540578, PMID 11176968, PMID 10049321, PMID 8898206, PMID 1385409, PMID 1309651, PMID 7916667, PMID 9880589, PMID 10766861, PMID 10762351, PMID 8095030